Oxidative Phosphorylation in Pedobacter nyackensis DSM 19625
Subsystem of EMBL GEMs Pedobacter nyackensis DSM 19625, a genome-scale metabolic model of Pedobacter nyackensis DSM 19625. It holds 15 reactions and 34 genes.
The model file names no subsystems; reactions are grouped by the subsystem or pathway that their identifiers have in BiGG, VMH, KEGG or MetaCyc, so a group may be only a fragment of its pathway.

- ATP [cytosol] + H2O [cytosol] + Calcium [extracellular space] -> ADP [cytosol] + Calcium [cytosol] + H+ [cytosol] + Phosphate [cytosol]. Calcium transport via ABC system (EC 3.6.3.8), encoded by WP_084286882.1.
- 4 H+ [cytosol] + 0.5 O2 [periplasm] + 2 Ferrocytochrome c6 [periplasm] -> 2 H+ [periplasm] + H2O [periplasm] + 2 Ferricytochrome c6 [periplasm]. Cytochrome c oxidase, synechocystis (2 protons), no gene assigned.
- Ubiquinone-8 [cytosol] + D-Glucose [extracellular space] + H2O [extracellular space] -> Ubiquinol-8 [cytosol] + D-Gluconate [extracellular space] + H+ [extracellular space]. Glucose dehydrogenase (ubiquinone-8 as acceptor), encoded by WP_084291927.1.
- Ubiquinone-8 [cytosol] + D-Glucose [periplasm] + H2O [periplasm] -> Ubiquinol-8 [cytosol] + D-Gluconate [periplasm] + H+ [periplasm]. Glucose dehydrogenase (ubiquinone-8 as acceptor) (periplasm), encoded by WP_084287408.1 or WP_084287829.1 or WP_084291927.1.
- L-Lactate + Ubiquinone-8 -> Pyruvate + Ubiquinol-8 in the cytosol. L-Lactate dehydrogenase (ubiquinone) (EC 1.1.2.3), encoded by WP_084288791.1 and WP_084288916.1 and WP_084290182.1.
- L-Lactate + Menaquinone 8 -> Menaquinol 8 + Pyruvate in the cytosol. L-Lactate dehydrogenase (menaquinone) (EC 1.1.2.3), encoded by WP_084288791.1 and WP_084288916.1 and WP_084290182.1.
- 4 H+ [cytosol] + NADH [cytosol] + Ubiquinone-8 [cytosol] -> NAD+ [cytosol] + Ubiquinol-8 [cytosol] + 3 H+ [periplasm]. NADH dehydrogenase (ubiquinone-8 & 3 protons) (periplasm) (EC 1.6.5.3), encoded by WP_084289465.1 and WP_084289466.1 and WP_084289467.1 and WP_084289468.1 and WP_084289469.1 and WP_084289470.1 and WP_084289471.1 and WP_084289472.1 and WP_084289473.1 and WP_084289585.1 and WP_084289586.1 and WP_084289587.1 and WP_084289588.1.
- H+ + NADPH + Ubiquinone-8 -> NADP+ + Ubiquinol-8 in the cytosol. NADPH Quinone Reductase (Ubiquinone-8), encoded by WP_084291981.1.
- H+ + Menaquinone 8 + NADPH -> Menaquinol 8 + NADP+ in the cytosol. NADPH Quinone Reductase (Menaquinone-8), encoded by WP_084291981.1.
- NAD+ + NADPH -> NADH + NADP+ in the cytosol. NAD transhydrogenase (EC 1.6.1.3), encoded by WP_084291548.1.
- 5 H+ + 3 NADH + Nitrite -> 2 H2O + 3 NAD+ + Ammonium in the cytosol. Nitrite Reductase (NADH) (EC 1.7.1.4), encoded by WP_084290970.1 and WP_084290971.1.
- H+ + NADPH + Ubiquinone -> NADP+ + Ubiquinol in the cytosol. QRr, encoded by WP_084287380.1.
- H+ + NADPH + Oxidized thioredoxin -> NADP+ + Reduced thioredoxin in the cytosol. Thioredoxin reductase (NADPH) (EC 1.8.1.9), encoded by WP_084288109.1 or WP_084289331.1 or WP_084289344.1 or WP_084290570.1 or WP_084290762.1 or WP_084291633.1 or (WP_073232517.1 and WP_084291633.1) or (WP_084288104.1 and WP_084291633.1) or (WP_084288109.1 and WP_084291633.1) or (WP_084290986.1 and WP_084291633.1).
- 2-Demethylmenaquinone 8 + H+ + NADPH -> 2-Demethylmenaquinol 8 + NADP+ in the cytosol. NADPH Quinone Reductase (2-Demethylmenaquinone-8), encoded by WP_084291981.1.
- 2-Demethylmenaquinol 8 [cytosol] + 2 H+ [periplasm] + Thiosulfate [periplasm] -> 2-Demethylmenaquinone 8 [cytosol] + 2 H+ [cytosol] + Hydrogen sulfide [periplasm] + Sulfite [periplasm]. Thiosulfate Dehydrogenase Demethylmenaquinol 8  periplasm, no gene assigned.

Genes: WP_084286882.1, WP_084291927.1, WP_084287408.1, WP_084287829.1, WP_084288791.1, WP_084288916.1, WP_084290182.1, WP_084289465.1, WP_084289466.1, WP_084289467.1, WP_084289468.1, WP_084289469.1, WP_084289470.1, WP_084289471.1, WP_084289472.1, WP_084289473.1, WP_084289585.1, WP_084289586.1, WP_084289587.1, WP_084289588.1, WP_084291981.1, WP_084291548.1, WP_084290970.1, WP_084290971.1, WP_084287380.1, WP_084288109.1, WP_084289331.1, WP_084289344.1, WP_084290570.1, WP_084290762.1, WP_084291633.1, WP_073232517.1, WP_084288104.1, WP_084290986.1